Organism: Salvia bowleyana
Source: MapMan bin assignment (PLAZA 5.0)

Initiation complex (4):
SalBow1G1777, SalBow4G0656, SalBow1G5562, SalBow4G0517

Nucleation complexes (7):
SalBow1G2004, SalBow2G1285, SalBow3G0632, SalBow3G2618, SalBow3G3388, SalBow7G1241, SalBow8G4047

Phagophore expansion (33):
SalBow8G3719, SalBow6G4389, SalBow4G2825, SalBow6G4082, SalBow6G1221, SalBow8G4919, SalBow8G3254, SalBow5G0086, SalBow3G2982, SalBow8G4573, SalBow6G1450, SalBow3G1898, SalBow8G1085, SalBow7G0073, SalBow2G2563, SalBow3G4075, SalBow3G0971, SalBow2G0664, SalBow2G0135, SalBow1G8460, SalBow6G0746, SalBow1G3743, SalBow7G2055, SalBow5G5467, SalBow3G2417,
SalBow3G0309, SalBow8G3823, SalBow6G2987, SalBow7G0936, SalBow7G0314, SalBow6G1229, SalBow6G7202, SalBow3G4154

MapMan bin: Protein homeostasis > autophagy
Identifier: 19.3
Parent bin: Protein homeostasis
Child terms with annotated genes: Protein homeostasis > autophagy > initiation complex (4); Protein homeostasis > autophagy > nucleation complexes (7); Protein homeostasis > autophagy > phagophore expansion (33)
